Organism: Zoysia japonica ssp. nagirizaki
Source: MapMan bin assignment (PLAZA 5.0)

Genes assigned to this bin (1):
- Zjn_sc00068.1.g00050.1.sm.mk

MapMan bin: RNA processing > organelle machinery > post-transcriptional gene expression regulation > plastidial mRNA processing factor (PPR10)
Identifier: 16.11.5.3
Parent bin: RNA processing > organelle machinery > post-transcriptional gene expression regulation
